One subsystem of EMBL GEMs Nitrosococcus oceani ATCC 19707, a genome-scale metabolic model of Nitrosococcus oceani ATCC 19707: 19 reactions and 30 genes.
The model file names no subsystems; reactions are grouped by the subsystem or pathway that their identifiers have in BiGG, VMH, KEGG or MetaCyc, so a group may be only a fragment of its pathway.

1. Alcohol dehydrogenase (ethanol, NADP), EC 1.1.1.1, 1.1.1.184, 1.1.1.2
   Ethanol + NADP+ <=> Acetaldehyde + H+ + NADPH  (cytosol)
   Genes: WP_002813625.1 or WP_011330339.1

2. Enolase, EC 4.2.1.11
   D-Glycerate 2-phosphate <=> H2O + Phosphoenolpyruvate  (cytosol)
   Genes: WP_011330495.1

3. Pyruvate kinase, EC 2.7.1.40
   ADP + H+ + Phosphoenolpyruvate => ATP + Pyruvate  (cytosol)
   Genes: WP_002808791.1 or WP_002813851.1 or WP_036497359.1

4. Pyruvate dehydrogenase, EC 2.3.1.12
   CoA + NAD+ + Pyruvate => Acetyl-CoA + CO2 + NADH  (cytosol)
   Genes: (WP_002809021.1 and WP_002812835.1 and WP_011330605.1) or (WP_002809021.1 and WP_011330605.1 and WP_011330606.1)

5. Phosphoenolpyruvate synthase, EC 2.7.9.2
   ATP + H2O + Pyruvate => AMP + 2 H+ + Phosphoenolpyruvate + Phosphate  (cytosol)
   Genes: WP_002809954.1

6. Hexokinase (D-glucose:ATP), EC 2.7.1.2
   ATP + D-Glucose => ADP + D-Glucose 6-phosphate + H+  (cytosol)
   Genes: WP_002810888.1

7. Glucose-6-phosphate isomerase, EC 5.3.1.9
   D-Glucose 6-phosphate <=> D-Fructose 6-phosphate  (cytosol)
   Genes: WP_002810426.1

8. Phosphofructokinase, EC 2.7.1.11
   ATP + D-Fructose 6-phosphate => ADP + D-Fructose 1,6-bisphosphate + H+  (cytosol)
   Genes: WP_011331076.1

9. Fructose-bisphosphate aldolase, EC 4.1.2.13
   D-Fructose 1,6-bisphosphate <=> Dihydroxyacetone phosphate + Glyceraldehyde 3-phosphate  (cytosol)
   Genes: WP_002813247.1

10. Triose-phosphate isomerase, EC 5.3.1.1
   Dihydroxyacetone phosphate <=> Glyceraldehyde 3-phosphate  (cytosol)
   Genes: WP_011331002.1

11. Glyceraldehyde-3-phosphate dehydrogenase, EC 1.2.1.59
   Glyceraldehyde 3-phosphate + NAD+ + Phosphate <=> 3-Phospho-D-glyceroyl phosphate + H+ + NADH  (cytosol)
   Genes: WP_002812690.1

12. Phosphoglycerate kinase, EC 2.7.2.3
   3-Phospho-D-glycerate + ATP <=> 3-Phospho-D-glyceroyl phosphate + ADP  (cytosol)
   Genes: WP_002812420.1

13. Fructose-bisphosphatase, EC 3.1.3.11
   D-Fructose 1,6-bisphosphate + H2O => D-Fructose 6-phosphate + Phosphate  (cytosol)
   Genes: WP_002813313.1

14. Phosphoglycerate mutase, EC 5.4.2.12
   D-Glycerate 2-phosphate <=> 3-Phospho-D-glycerate  (cytosol)
   Genes: WP_002808909.1 or WP_002809305.1 or WP_011330205.1 or WP_011330585.1

15. 1,4-alpha-glucan branching enzyme (glycogen -> bglycogen), EC 2.4.1.18
   Glycogen => Branching glycogen  (cytosol)
   Genes: WP_011330510.1

16. Glycogen debranching enzyme (bglycogen -> glycogen), EC 2.4.1.18
   Branching glycogen => Glycogen  (cytosol)
   Genes: WP_011330746.1

17. Glycogen phosphorylase
   Glycogen + Phosphate => D-Glucose 1-phosphate  (cytosol)
   Genes: WP_002809313.1 or WP_002809326.1 or WP_011330510.1

18. Glucose-1-phosphate adenylyltransferase, EC 2.7.7.27
   ATP + D-Glucose 1-phosphate + H+ => ADPglucose + Diphosphate  (cytosol)
   Genes: WP_002809109.1

19. Glycogen synthase (ADPGlc), EC 2.4.1.21
   ADPglucose => ADP + Glycogen + H+  (cytosol)
   Genes: WP_002811391.1 or WP_002813639.1

Subsystem: Glycolysis / Gluconeogenesis